S-adenosyl-L-methionine biosynthesis in Streptomyces xinghaiensis

Class: Amino-acid biosynthesis. Proteins placed by automatic annotation (unreviewed entries).

Sub-pathway: S-adenosyl-L-methionine from L-methionine
Step 1 of 1: methionine adenosyltransferase (EC 2.5.1.6). Genes: metK (SFRA_012030, A0A3M8F7N5), metK (SFRA_021520, A0A3R7EQ60), metK (SFRA_011715, A0A3R7I4C6), metK (SFRA_011445, A0A420V5H2)
  L-methionine + ATP + H2O = S-adenosyl-L-methionine + phosphate + diphosphate [RHEA:21080]
